L-proline degradation into L-glutamate in Xenopus laevis

Class: Amino-acid degradation. Proteins placed by automatic annotation (unreviewed entries).

Sub-pathway: L-glutamate from L-proline
Step 2 of 2: L-glutamate gamma-semialdehyde dehydrogenase (EC 1.2.1.88). Genes: aldh4a1.L (A0AUU7)
  L-glutamate 5-semialdehyde + NAD(+) + H2O = L-glutamate + NADH + 2 H(+) [RHEA:30235]

Not placed at a step:
Other members. Genes: aldh4a1.L (A0A8J0Q5D4)
